Methionine biosynthesis in Clostridium tetani E88 Massachusetts

Genome GCF_000007625.1 (Clostridia); 7 of 10 orthologous groups present.

- ThrA, Homoserine dehydrogenase (COG0460; EC 1.1.1.3): CTC_RS04445 (WP_035125372.1, 340 aa), CTC_RS12075 (WP_011100490.1, 430 aa)
  (1) L-homoserine + NAD(+) = L-aspartate 4-semialdehyde + NADH + H(+). (2) L-homoserine + NADP(+) = L-aspartate 4-semialdehyde + NADPH + H(+)
- MetA, Homoserine O-succinyltransferase (COG1897; EC 2.3.1.46): CTC_RS05870 (WP_011099388.1, 306 aa)
  L-homoserine + succinyl-CoA = O-succinyl-L-homoserine + CoA
- MetC, Cystathionine gamma-synthase (COG0626; EC 2.5.1.48): CTC_RS12995 (WP_011100651.1, 398 aa)
  O-succinyl-L-homoserine + L-cysteine = L,L-cystathionine + succinate + H(+)
- MET17, O-acetylhomoserine sulfhydrylase (COG2873; EC 2.5.1.49): CTC_RS05875 (WP_035109971.1, 425 aa)
  O-acetyl-L-homoserine + methanethiol = L-methionine + acetate + H(+)
- MetH1, Methionine synthase I (cobalamin-dependent), methyltransferase domain (COG0646; EC 2.1.1.13): CTC_RS09315 (WP_035125049.1, 788 aa)
  (6S)-5-methyl-5,6,7,8-tetrahydrofolate + L-homocysteine = (6S)-5,6,7,8-tetrahydrofolate + L-methionine
- MetH2, Methionine synthase I, cobalamin-binding domain (COG1410; EC 2.1.1.13): CTC_RS09315 (WP_035125049.1, 788 aa)
  (6S)-5-methyl-5,6,7,8-tetrahydrofolate + L-homocysteine = (6S)-5,6,7,8-tetrahydrofolate + L-methionine
- MetK, S-adenosylmethionine synthetase (COG0192; EC 2.5.1.6): CTC_RS01615 (WP_011098633.1, 391 aa)
  L-methionine + ATP + H2O = S-adenosyl-L-methionine + phosphate + diphosphate
Not found in this genome: MET2 (COG2021), MetE (COG0620), MetK2 (COG1812)
